Organism: Rattus norvegicus

Receptors in cell-cell communication lists:
1. Galr2 (Galanin receptor type 2): listed by ConnectomeDB2025; inferred from the human pair; PMID 24517231, 30305242
2. Galr3 (Galanin receptor type 3): listed by ConnectomeDB2025; inferred from the human pair; PMID 24517231, 30305242

Ligand: Spx